L-proline degradation into L-glutamate in Fusarium venenatum

Class: Amino-acid degradation. Proteins placed by automatic annotation (unreviewed entries).

Sub-pathway: L-glutamate from L-proline
Step 2 of 2: L-glutamate gamma-semialdehyde dehydrogenase (EC 1.2.1.88). Genes: A0A2L2T2K9, A0A2L2T8J7
  L-glutamate 5-semialdehyde + NAD(+) + H2O = L-glutamate + NADH + 2 H(+) [RHEA:30235]
